# Glyma.03G111700 targets

Organism: Glycine max
Source: PlantRegMap
Method: promoter motif matches that lie in conserved elements or pass the FunTFBS conservation filter

Targets with a functional binding site (FunTFBS) (333):
Glyma.01G009100, Glyma.01G009400, Glyma.01G011400, Glyma.01G071300, Glyma.01G075200, Glyma.01G090100, Glyma.01G118200, Glyma.01G175700, Glyma.01G180400, Glyma.01G182700, Glyma.01G199500, Glyma.01G220800, Glyma.01G222200, Glyma.01G226900, Glyma.02G000200, Glyma.02G003400, Glyma.02G019700, Glyma.02G034600, Glyma.02G036000, Glyma.02G075600, Glyma.02G115700, Glyma.02G125300, Glyma.02G133400, Glyma.02G159600, Glyma.02G175600,
Glyma.02G190400, Glyma.02G208400, Glyma.02G232600, Glyma.02G240500, Glyma.02G303100, Glyma.03G003500, Glyma.03G015800, Glyma.03G025400, Glyma.03G052800, Glyma.03G055600, Glyma.03G080400, Glyma.03G127800, Glyma.03G128800, Glyma.03G137900, Glyma.03G141300, Glyma.03G159800, Glyma.03G162500, Glyma.03G177300, Glyma.03G200500, Glyma.03G222900, Glyma.03G224800, Glyma.03G229000, Glyma.03G234200, Glyma.03G242800, Glyma.03G260500,
Glyma.03G262500, Glyma.04G022700, Glyma.04G024800, Glyma.04G034800, Glyma.04G036000, Glyma.04G063200, Glyma.04G074700, Glyma.04G095900, Glyma.04G097600, Glyma.04G108400, Glyma.04G121100, Glyma.04G135600, Glyma.04G158600, Glyma.04G200100, Glyma.04G200600, Glyma.04G210000, Glyma.04G212000, Glyma.04G217400, Glyma.05G002100, Glyma.05G008400, Glyma.05G034000, Glyma.05G036400, Glyma.05G058400, Glyma.05G096300, Glyma.05G100300,
Glyma.05G104800, Glyma.05G113900, Glyma.05G186800, Glyma.05G190100, Glyma.05G196700, Glyma.06G033300, Glyma.06G042800, Glyma.06G100900, Glyma.06G137800, Glyma.06G148400, Glyma.06G154400, Glyma.06G164900, Glyma.06G165200, Glyma.06G180900, Glyma.06G221000, Glyma.06G283600, Glyma.06G294100, Glyma.06G294500, Glyma.06G302400, Glyma.06G309800, Glyma.07G052300, Glyma.07G058200, Glyma.07G058400, Glyma.07G067600, Glyma.07G082600,
Glyma.07G110200, Glyma.07G133800, Glyma.07G144900, Glyma.07G150100, Glyma.07G166900, Glyma.07G181400, Glyma.07G191900, Glyma.07G217200, Glyma.07G218500, Glyma.07G235500, Glyma.08G009900, Glyma.08G050400, Glyma.08G062500, Glyma.08G074900, Glyma.08G087000, Glyma.08G132400, Glyma.08G152400, Glyma.08G232600, Glyma.08G233800, Glyma.08G263000, Glyma.08G286600, Glyma.08G301100, Glyma.08G317600, Glyma.08G322500, Glyma.08G329300,
Glyma.08G335400, Glyma.08G344900, Glyma.08G354000, Glyma.08G355700, Glyma.08G359700, Glyma.09G000500, Glyma.09G003300, Glyma.09G044800, Glyma.09G065300, Glyma.09G077400, Glyma.09G084000, Glyma.09G088300, Glyma.09G114200, Glyma.09G121300, Glyma.09G124900, Glyma.09G142100, Glyma.09G154100, Glyma.09G157200, Glyma.09G194600, Glyma.09G225500, Glyma.09G245200, Glyma.09G245300, Glyma.09G268200, Glyma.10G009800, Glyma.10G014200,
Glyma.10G015400, Glyma.10G059800, Glyma.10G081500, Glyma.10G129900, Glyma.10G130500, Glyma.10G133400, Glyma.10G136800, Glyma.10G138500, Glyma.10G155000, Glyma.10G163100, Glyma.10G168900, Glyma.10G218300, Glyma.10G242300, Glyma.10G274600, Glyma.10G286100, Glyma.11G021600, Glyma.11G022200, Glyma.11G048800, Glyma.11G061000, Glyma.11G072500, Glyma.11G139000, Glyma.11G140100, Glyma.11G158300, Glyma.11G182200, Glyma.11G192700,
Glyma.11G209700, Glyma.11G214000, Glyma.11G228200, Glyma.11G256900, Glyma.12G012600, Glyma.12G019400, Glyma.12G021300, Glyma.12G027800, Glyma.12G054900, Glyma.12G056800, Glyma.12G060400, Glyma.12G063700, Glyma.12G085700, Glyma.12G117500, Glyma.12G136200, Glyma.12G139600, Glyma.12G183000, Glyma.12G186000, Glyma.12G187800, Glyma.12G210000, Glyma.12G222500, Glyma.13G002400, Glyma.13G006300, Glyma.13G040400, Glyma.13G068400,
Glyma.13G069200, Glyma.13G073900, Glyma.13G089900, Glyma.13G147100, Glyma.13G155000, Glyma.13G233200, Glyma.13G236500, Glyma.13G241000, Glyma.13G277300, Glyma.13G277700, Glyma.13G281800, Glyma.13G291300, Glyma.13G313400, Glyma.13G316200, Glyma.13G334900, Glyma.13G335700, Glyma.13G337600, Glyma.13G347400, Glyma.13G361900, Glyma.14G032100, Glyma.14G037000, Glyma.14G080600, Glyma.14G086300, Glyma.14G106200, Glyma.14G156100,
Glyma.14G164900, Glyma.14G167100, Glyma.14G172300, Glyma.14G175900, Glyma.14G176600, Glyma.14G200200, Glyma.14G210000, Glyma.14G220400, Glyma.15G005400, Glyma.15G012000, Glyma.15G026600, Glyma.15G035900, Glyma.15G039600, Glyma.15G058500, Glyma.15G077000, Glyma.15G099300, Glyma.15G105000, Glyma.15G113800, Glyma.15G157900, Glyma.15G173600, Glyma.15G209900, Glyma.15G217500, Glyma.15G258000, Glyma.15G259300, Glyma.15G271800,
Glyma.15G276800, Glyma.16G001000, Glyma.16G021200, Glyma.16G027200, Glyma.16G041000, Glyma.16G043200, Glyma.16G086400, Glyma.16G091400, Glyma.16G094700, Glyma.16G103600, Glyma.16G120500, Glyma.16G143500, Glyma.16G144700, Glyma.16G164000, Glyma.17G008400, Glyma.17G026500, Glyma.17G046500, Glyma.17G059300, Glyma.17G065400, Glyma.17G079300, Glyma.17G083100, Glyma.17G087300, Glyma.17G103400, Glyma.17G135800, Glyma.17G159600,
Glyma.17G226800, Glyma.17G227900, Glyma.17G240400, Glyma.17G244800, Glyma.17G246100, Glyma.17G254300, Glyma.18G017300, Glyma.18G029200, Glyma.18G038500, Glyma.18G056600, Glyma.18G058100, Glyma.18G093200, Glyma.18G113800, Glyma.18G149500, Glyma.18G186900, Glyma.18G229400, Glyma.18G236400, Glyma.18G288000, Glyma.18G289000, Glyma.19G037300, Glyma.19G068100, Glyma.19G071300, Glyma.19G076400, Glyma.19G094100, Glyma.19G099800,
Glyma.19G102100, Glyma.19G103700, Glyma.19G131200, Glyma.19G163800, Glyma.19G178000, Glyma.19G221900, Glyma.19G231600, Glyma.19G232500, Glyma.19G247300, Glyma.19G247400, Glyma.20G017300, Glyma.20G042800, Glyma.20G054300, Glyma.20G055900, Glyma.20G057000, Glyma.20G061500, Glyma.20G083500, Glyma.20G089700, Glyma.20G103100, Glyma.20G104400, Glyma.20G115200, Glyma.20G118100, Glyma.20G123200, Glyma.20G151800, Glyma.20G159500,
Glyma.20G162000, Glyma.20G189000, Glyma.20G189400, Glyma.20G211200, Glyma.20G220800, Glyma.U015600, Glyma.U019500, Glyma.U021800

Targets with a motif in a conserved element (692):
Glyma.05G002300, Glyma.15G108600, Glyma.18G098200, Glyma.13G082100, Glyma.20G189500, Glyma.08G018400, Glyma.11G052600, Glyma.11G201900, Glyma.06G042100, Glyma.14G096200, Glyma.11G229700, Glyma.11G200000, Glyma.01G094600, Glyma.19G177500, Glyma.05G007400, Glyma.12G049400, Glyma.02G080400, Glyma.15G101100, Glyma.19G182100, Glyma.20G076400, Glyma.08G075000, Glyma.11G163700, Glyma.06G009000, Glyma.06G156000, Glyma.15G051100,
Glyma.15G077400, Glyma.19G145400, Glyma.01G044300, Glyma.15G179300, Glyma.10G263700, Glyma.09G200500, Glyma.12G230300, Glyma.10G254700, Glyma.18G288200, Glyma.10G112600, Glyma.03G186500, Glyma.13G328600, Glyma.15G051500, Glyma.13G020800, Glyma.18G165100, Glyma.19G122700, Glyma.17G161700, Glyma.02G225100, Glyma.02G146600, Glyma.09G052800, Glyma.05G122500, Glyma.06G150900, Glyma.11G162300, Glyma.U039600, Glyma.09G177500,
Glyma.03G254400, Glyma.07G183700, Glyma.08G317300, Glyma.14G123000, Glyma.18G024200, Glyma.09G127100, Glyma.14G090600, Glyma.09G145500, Glyma.18G246600, Glyma.18G214200, Glyma.16G057800, Glyma.17G153100, Glyma.03G161600, Glyma.09G121900, Glyma.15G053300, Glyma.07G135700, Glyma.05G011600, Glyma.08G124600, Glyma.13G272600, Glyma.08G252600, Glyma.04G254500, Glyma.18G006100, Glyma.01G245000, Glyma.12G134600, Glyma.10G003400,
Glyma.05G026500, Glyma.11G086300, Glyma.12G063100, Glyma.10G261400, Glyma.06G318000, Glyma.17G120800, Glyma.02G214700, Glyma.20G230100, Glyma.01G163900, Glyma.13G316800, Glyma.03G156600, Glyma.07G242600, Glyma.05G146800, Glyma.19G194100, Glyma.16G120200, Glyma.14G216400, Glyma.01G228300, Glyma.17G261500, Glyma.18G025700, Glyma.04G203700, Glyma.03G028600, Glyma.06G189500, Glyma.08G091000, Glyma.07G212100, Glyma.12G238600,
Glyma.10G110800, Glyma.15G234500, Glyma.09G169600, Glyma.11G088800, Glyma.15G208000, Glyma.12G203100, Glyma.14G022100, Glyma.13G254500, Glyma.03G252800, Glyma.15G225400, Glyma.06G037600, Glyma.10G123200, Glyma.08G337600, Glyma.20G136600, Glyma.U017800, Glyma.01G031200, Glyma.04G208300, Glyma.02G087000, Glyma.11G075500, Glyma.11G158400, Glyma.07G035300, Glyma.04G123500, Glyma.15G005900, Glyma.17G128200, Glyma.09G133600,
Glyma.13G131300, Glyma.06G186200, Glyma.20G223900, Glyma.10G055400, Glyma.11G043300, Glyma.13G258600, Glyma.15G064600, Glyma.15G094800, Glyma.17G097200, Glyma.08G225600, Glyma.03G057200, Glyma.15G087000, Glyma.06G116700, Glyma.06G230200, Glyma.19G041200, Glyma.12G016800, Glyma.15G246400, Glyma.07G169200, Glyma.15G051000, Glyma.10G178900, Glyma.03G221100, Glyma.10G022900, Glyma.11G225100, Glyma.11G001700, Glyma.12G011100,
Glyma.08G218900, Glyma.07G029300, Glyma.16G099700, Glyma.13G279100, Glyma.10G026800, Glyma.07G264000, Glyma.10G288500, Glyma.19G004200, Glyma.19G248400, Glyma.06G171200, Glyma.01G018600, Glyma.13G118600, Glyma.04G131800, Glyma.06G116800, Glyma.11G073900, Glyma.04G025500, Glyma.06G175500, Glyma.01G053200, Glyma.15G145500, Glyma.04G010500, Glyma.07G141600, Glyma.07G082200, Glyma.18G185600, Glyma.09G073000, Glyma.15G158100,
Glyma.02G233600, Glyma.12G091700, Glyma.20G014500, Glyma.15G247700, Glyma.17G080300, Glyma.11G092000, Glyma.09G149500, Glyma.01G022000, Glyma.15G101200, Glyma.08G187400, Glyma.03G264000, Glyma.03G106200, Glyma.12G216300, Glyma.11G221000, Glyma.05G081300, Glyma.04G142900, Glyma.14G015900, Glyma.03G227900, Glyma.13G095700, Glyma.02G183100, Glyma.05G107500, Glyma.18G156000, Glyma.07G163900, Glyma.11G227500, Glyma.04G223400,
Glyma.06G031400, Glyma.04G244900, Glyma.20G154300, Glyma.07G136800, Glyma.08G285400, Glyma.03G167000, Glyma.07G020300, Glyma.15G080500, Glyma.12G220100, Glyma.14G197400, Glyma.09G147300, Glyma.14G222100, Glyma.04G031300, Glyma.08G237100, Glyma.11G133200, Glyma.19G139200, Glyma.06G025500, Glyma.02G061000, Glyma.20G019400, Glyma.15G150800, Glyma.13G312800, Glyma.08G045600, Glyma.19G043600, Glyma.05G148900, Glyma.03G108200,
Glyma.20G165800, Glyma.13G118300, Glyma.04G053100, Glyma.19G004700, Glyma.12G038300, Glyma.17G002400, Glyma.16G186900, Glyma.12G027900, Glyma.19G168100, Glyma.15G249800, Glyma.20G032700, Glyma.04G091900, Glyma.15G266600, Glyma.01G198600, Glyma.07G209600, Glyma.09G000200, Glyma.18G037000, Glyma.08G280900, Glyma.16G132400, Glyma.12G073300, Glyma.19G205500, Glyma.16G146500, Glyma.08G226900, Glyma.15G265100, Glyma.13G196300,
Glyma.02G062300, Glyma.04G041800, Glyma.03G195000, Glyma.05G169000, Glyma.15G121200, Glyma.12G122100, Glyma.10G213600, Glyma.04G009100, Glyma.07G173200, Glyma.01G150100, Glyma.02G056800, Glyma.13G236600, Glyma.09G029500, Glyma.19G007900, Glyma.09G045800, Glyma.14G009200, Glyma.09G286200, Glyma.09G184500, Glyma.16G188900, Glyma.13G076100, Glyma.12G141800, Glyma.17G048000, Glyma.06G030200, Glyma.16G139600, Glyma.19G130400,
Glyma.15G102800, Glyma.02G009100, Glyma.12G139200, Glyma.01G134100, Glyma.17G010100, Glyma.06G001000, Glyma.15G198900, Glyma.05G166600, Glyma.14G045400, Glyma.11G240200, Glyma.01G226000, Glyma.07G204400, Glyma.01G088500, Glyma.07G226100, Glyma.11G174000, Glyma.11G128300, Glyma.12G155200, Glyma.06G136800, Glyma.13G368800, Glyma.14G087900, Glyma.03G245000, Glyma.11G200100, Glyma.U014900, Glyma.03G190900, Glyma.13G111700,
Glyma.04G138500, Glyma.07G167700, Glyma.16G035100, Glyma.07G099100, Glyma.15G163600, Glyma.10G009200, Glyma.19G194700, Glyma.07G029200, Glyma.09G195800, Glyma.12G190900, Glyma.11G066900, Glyma.03G138900, Glyma.08G317400, Glyma.01G078700, Glyma.18G062500, Glyma.06G305900, Glyma.14G008800, Glyma.13G012100, Glyma.01G072500, Glyma.16G091300, Glyma.10G055200, Glyma.13G311000, Glyma.02G241100, Glyma.03G005900, Glyma.20G110800,
Glyma.01G017400, Glyma.17G060900, Glyma.08G239500, Glyma.14G223900, Glyma.17G090900, Glyma.15G095200, Glyma.14G128500, Glyma.17G209300, Glyma.02G305000, Glyma.01G244700, Glyma.04G221900, Glyma.03G063100, Glyma.15G167700, Glyma.15G110700, Glyma.18G146400, Glyma.20G103700, Glyma.02G160700, Glyma.19G260900, Glyma.01G190600, Glyma.02G089400, Glyma.12G023300, Glyma.02G206100, Glyma.16G025000, Glyma.20G123100, Glyma.02G257900,
Glyma.09G207500, Glyma.10G018200, Glyma.19G250400, Glyma.17G078100, Glyma.15G226200, Glyma.03G048000, Glyma.18G258800, Glyma.17G015400, Glyma.04G041200, Glyma.08G299200, Glyma.12G071900, Glyma.06G122900, Glyma.03G089800, Glyma.05G016700, Glyma.06G198200, Glyma.09G031800, Glyma.06G093800, Glyma.01G190300, Glyma.06G144300, Glyma.19G257300, Glyma.07G168700, Glyma.20G094700, Glyma.12G182900, Glyma.09G080900, Glyma.05G159500,
Glyma.19G158900, Glyma.11G212400, Glyma.05G021300, Glyma.03G195800, Glyma.16G098000, Glyma.11G230200, Glyma.U017900, Glyma.17G106000, Glyma.15G136400, Glyma.09G050800, Glyma.20G203600, Glyma.06G309300, Glyma.19G006700, Glyma.14G099100, Glyma.13G318800, Glyma.02G170100, Glyma.10G069300, Glyma.15G206800, Glyma.19G130300, Glyma.07G202500, Glyma.19G087800, Glyma.11G255100, Glyma.09G130100, Glyma.05G178600, Glyma.08G366800,
Glyma.03G198500, Glyma.06G257800, Glyma.13G358500, Glyma.03G029500, Glyma.12G025100, Glyma.18G213900, Glyma.12G010300, Glyma.15G072600, Glyma.04G062800, Glyma.01G009300, Glyma.18G062600, Glyma.12G005200, Glyma.05G173200, Glyma.10G246500, Glyma.10G027000, Glyma.18G096700, Glyma.04G190600, Glyma.15G001100, Glyma.17G201200, Glyma.04G052900, Glyma.02G006400, Glyma.11G184600, Glyma.19G242400, Glyma.08G333700, Glyma.03G001900,
Glyma.14G177000, Glyma.13G280000, Glyma.13G246600, Glyma.20G084300, Glyma.19G198100, Glyma.01G174900, Glyma.11G184400, Glyma.13G204300, Glyma.11G142600, Glyma.13G134800, Glyma.09G006300, Glyma.15G245200, Glyma.12G218100, Glyma.10G285300, Glyma.04G029300, Glyma.17G116700, Glyma.05G060600, Glyma.11G188100, Glyma.16G086300, Glyma.06G055600, Glyma.15G061300, Glyma.12G126900, Glyma.08G238300, Glyma.02G188700, Glyma.16G097500,
Glyma.17G259300, Glyma.08G139100, Glyma.02G215500, Glyma.06G135700, Glyma.08G294800, Glyma.06G253800, Glyma.03G161700, Glyma.02G079200, Glyma.13G217700, Glyma.06G314700, Glyma.05G092000, Glyma.10G254800, Glyma.17G207200, Glyma.09G097700, Glyma.18G263000, Glyma.07G074800, Glyma.04G085500, Glyma.08G135300, Glyma.09G110400, Glyma.02G149600, Glyma.16G080300, Glyma.11G118800, Glyma.18G239400, Glyma.13G361100, Glyma.16G082500,
Glyma.05G100200, Glyma.03G156500, Glyma.08G366600, Glyma.11G244900, Glyma.09G009300, Glyma.15G211000, Glyma.13G210900, Glyma.12G186900, Glyma.05G038000, Glyma.15G094900, Glyma.07G091300, Glyma.19G193200, Glyma.04G087300, Glyma.06G063800, Glyma.12G098700, Glyma.U044900, Glyma.12G088000, Glyma.03G167600, Glyma.17G206000, Glyma.14G061600, Glyma.17G223400, Glyma.16G177100, Glyma.13G345500, Glyma.06G215200, Glyma.11G140300,
Glyma.03G015500, Glyma.07G011100, Glyma.18G202100, Glyma.04G015500, Glyma.13G232200, Glyma.07G221700, Glyma.11G085700, Glyma.20G079700, Glyma.16G136500, Glyma.04G077600, Glyma.11G231400, Glyma.06G026900, Glyma.03G097000, Glyma.01G144200, Glyma.02G001600, Glyma.13G021800, Glyma.14G069500, Glyma.10G048900, Glyma.07G165600, Glyma.09G005500, Glyma.02G051800, Glyma.02G065400, Glyma.10G213800, Glyma.19G228000, Glyma.06G093700,
Glyma.06G069500, Glyma.14G178800, Glyma.04G149300, Glyma.02G129000, Glyma.U022100, Glyma.06G052100, Glyma.11G208700, Glyma.18G248600, Glyma.04G238000, Glyma.13G327900, Glyma.01G213500, Glyma.04G157100, Glyma.19G158800, Glyma.10G044200, Glyma.04G120400, Glyma.06G289800, Glyma.16G083000, Glyma.08G040600, Glyma.12G221400, Glyma.10G024300, Glyma.20G155300, Glyma.17G125500, Glyma.17G243400, Glyma.03G140000, Glyma.01G026800,
Glyma.04G043400, Glyma.03G002400, Glyma.20G171400, Glyma.20G215800, Glyma.14G223800, Glyma.10G270300, Glyma.09G143100, Glyma.04G092000, Glyma.04G113600, Glyma.09G004300, Glyma.03G142500, Glyma.03G242600, Glyma.18G139900, Glyma.13G142300, Glyma.15G156900, Glyma.03G063000, Glyma.11G051300, Glyma.06G042200, Glyma.08G103200, Glyma.04G067600, Glyma.02G254900, Glyma.13G113300, Glyma.20G136500, Glyma.10G109000, Glyma.07G211600,
Glyma.02G224400, Glyma.07G081200, Glyma.11G032200, Glyma.11G011000, Glyma.03G064200, Glyma.18G001300, Glyma.16G013300, Glyma.18G215000, Glyma.13G022700, Glyma.08G034000, Glyma.09G139500, Glyma.06G234200, Glyma.11G165000, Glyma.15G272900, Glyma.06G207400, Glyma.01G165600, Glyma.09G172500, Glyma.04G210700, Glyma.08G180900, Glyma.06G196300, Glyma.08G055500, Glyma.08G168300, Glyma.08G136900, Glyma.13G239300, Glyma.03G195900,
Glyma.19G119600, Glyma.12G139700, Glyma.04G254400, Glyma.06G000900, Glyma.10G243500, Glyma.15G014800, Glyma.03G020700, Glyma.04G254000, Glyma.02G019300, Glyma.08G139000, Glyma.11G097300, Glyma.05G120500, Glyma.06G126000, Glyma.20G088200, Glyma.11G199600, Glyma.17G091300, Glyma.06G206800, Glyma.20G194300, Glyma.15G067300, Glyma.02G272900, Glyma.04G210200, Glyma.04G053900, Glyma.07G005000, Glyma.04G065500, Glyma.20G125600,
Glyma.13G311900, Glyma.16G134600, Glyma.13G021100, Glyma.12G001600, Glyma.08G246200, Glyma.08G232000, Glyma.06G025400, Glyma.06G074800, Glyma.19G081400, Glyma.08G334300, Glyma.09G183700, Glyma.20G130700, Glyma.07G170300, Glyma.05G010200, Glyma.02G248300, Glyma.11G104100, Glyma.13G204200, Glyma.10G230800, Glyma.20G233300, Glyma.02G151100, Glyma.01G042900, Glyma.02G066100, Glyma.07G124700, Glyma.02G248600, Glyma.18G036400,
Glyma.19G140400, Glyma.12G235700, Glyma.03G201800, Glyma.13G011200, Glyma.18G013200, Glyma.17G221300, Glyma.09G204200, Glyma.10G090400, Glyma.07G037400, Glyma.02G174600, Glyma.08G365100, Glyma.11G136400, Glyma.17G142900, Glyma.03G003800, Glyma.06G245300, Glyma.02G027500, Glyma.07G091000, Glyma.10G136100, Glyma.13G281600, Glyma.09G169400, Glyma.06G054200, Glyma.13G367400, Glyma.07G204500, Glyma.07G237600, Glyma.02G140200,
Glyma.08G240900, Glyma.15G036500, Glyma.05G120100, Glyma.10G014100, Glyma.01G041600, Glyma.17G118100, Glyma.17G186100, Glyma.15G148900, Glyma.11G056700, Glyma.18G240200, Glyma.12G113100, Glyma.11G007800, Glyma.08G054800, Glyma.05G064500, Glyma.11G250800, Glyma.06G151000, Glyma.13G254400
